Lactococcus lactis subsp. lactis EIP13A

Carbohydrate-active enzymes of this genome, by CAZy family (locus or protein name [GenBank protein]).
Taxonomy ID: 1360
Lineage: cellular organisms; Bacteria; Bacillati; Bacillota; Bacilli; Lactobacillales; Streptococcaceae; Lactococcus; Lactococcus lactis
Glycoside Hydrolases (GH) in 42 proteins; GlycosylTransferases (GT) in 37 proteins; Carbohydrate Esterases (CE) in 4 proteins; Auxiliary Activitys (AA) in 1 proteins; Carbohydrate-Binding Modules (CBM) in 9 proteins

GH1
  LL046_06965 [XIH92352.1]
  LL046_08270 [XIH92602.1]
  LL046_00885 [XIH93526.1]
  LL046_06815 [XIH92322.1]
  LL046_04205 [XIH94130.1]
  LL046_02200 [XIH94490.1]
  LL046_12735 (LacG) [XIH94546.1]
  LL046_06525 [XIH92269.1]
GH2
  LL046_10650 [XIH94533.1]
GH3
  LL046_02390 [XIH93805.1]
GH13
  LL046_06980 [XIH92355.1]
  LL046_08310 [XIH92610.1]
  LL046_05960 [XIH94465.1]
  LL046_08305 [XIH92609.1]
  LL046_08320 [XIH94526.1]
  LL046_00740 [XIH93498.1]
GH18+CBM5
  LL046_10485 [XIH93025.1]
GH20
  LL046_06985 [XIH92356.1]
GH23
  LL046_02985 [XIH93899.1]
GH25
  LL046_05445 [XIH94368.1]
  LL046_01125 [XIH93571.1]
GH25+CBM50+CBM50
  LL046_07795 [XIH92513.1]
GH32
  LL046_03365 [XIH93966.1]
GH38
  LL046_07005 [XIH92360.1]
GH43+CBM91
  LL046_07040 [XIH92366.1]
GH65
  LL046_13330 [XIH94684.1]
  LL046_02270 [XIH93783.1]
  LL046_08300 [XIH92608.1]
GH73
  LL046_06590 [XIH92282.1]
  LL046_10295 [XIH92999.1]
GH73+CBM50+CBM50+CBM50
  LL046_01375 [XIH93619.1]
  LL046_02600 [XIH93843.1]
GH77
  LL046_03610 [XIH94013.1]
GH85+CBM32
  LL046_06975 [XIH92354.1]
GH92
  LL046_07020 [XIH92362.1]
GH113
  LL046_06550 [XIH92274.1]
GH125
  LL046_07010 [XIH94520.1]
GH170
  LL046_00865 [XIH93522.1]
  LL046_05395 [XIH94358.1]
GT1
  LL046_13580 (fragment) [XIH94732.1]
  LL046_13575 (fragment) [XIH94731.1]
GT2
  LL046_01095 (fragment) [XIH93565.1]
  LL046_06800 [XIH92319.1]
  LL046_01085 [XIH93563.1]
  LL046_01100 [XIH93566.1]
  LL046_00530 [XIH93458.1]
  LL046_05030 [XIH94287.1]
  LL046_03290 [XIH93953.1]
  LL046_01030 [XIH93553.1]
  LL046_06035 [XIH92173.1]
  LL046_01075 [XIH93561.1]
  LL046_04470 [XIH94181.1]
  LL046_13595 (fragment) [XIH94735.1]
GT2+GT4
  LL046_01050 [XIH93557.1]
GT4
  LL046_11675 [XIH93253.1]
  LL046_06790 (Asp1) [XIH92318.1]
  LL046_01025 [XIH93552.1]
  LL046_06785 (Asp1) [XIH92317.1]
  LL046_01060 [XIH93559.1]
  LL046_13645 [XIH94739.1]
  LL046_11670 [XIH93252.1]
GT5
  LL046_03625 (GlgA) [XIH94016.1]
GT8
  LL046_01090 [XIH93564.1]
GT28
  LL046_07510 (MurG) [XIH92457.1]
GT32
  LL046_13585 [XIH94733.1]
GT35
  LL046_03630 [XIH94017.1]
GT51
  LL046_02610 [XIH93845.1]
  LL046_01960 [XIH93725.1]
  LL046_11260 [XIH93173.1]
GT113
  LL046_13670 [XIH94743.1]
GT119
  LL046_03235 [XIH93942.1]
  LL046_04615 [XIH94209.1]
  LL046_04565 [XIH94199.1]
GTnc
  LL046_01070 (fragment) [XIH94479.1]
  LL046_01065 [XIH93560.1]
CE4
  LL046_03295 [XIH93954.1]
  LL046_01435 [XIH93629.1]
CE7
  LL046_06555 [XIH92275.1]
CE9
  LL046_06450 (NagA) [XIH92254.1]
AA10
  LL046_10490 [XIH93026.1]
CBM34+GH13
  LL046_08325 [XIH92612.1]
  LL046_03635 [XIH94018.1]
CBM48+GH13
  LL046_00710 [XIH93492.1]